A KEGG organism pathway
Organism: Lagenorhynchus albirostris (white-beaked dolphin) (Eukaryotes > Animals > Mammals > Artiodactyla)
The steps and any description are KEGG's general ones. This genome's genes are matched to them by orthology.

Interactions and regulation (reference wiring, genes placed by orthology):
  NGF activates NTRK1 and NGFR by binding.
  NTRK1 activates KIDINS220, SH2B2, SH2B3/SH2B1, SHC1 group (SHC1, SHC2, SHC3, SHC4) and IRS1 by phosphorylation.
  NTRK1 activates FRS2 and PLCG1/PLCG2.
  NTRK1 binds GRB2, ABL1 and MATK.
  FRS2 binds CRKL/CRK.
  CRKL/CRK binds RAPGEF1.
  RAPGEF1 activates RAP1A/RAP1B.
  RAP1A/RAP1B activates BRAF.
  BRAF activates MAP2K1/MAP2K2.
  MAP2K1/MAP2K2 activates MAPK3/MAPK1 by phosphorylation.
  MAPK3/MAPK1 activates RPS6KA3 group (RPS6KA3, RPS6KA6, RPS6KA1, RPS6KA2) and RPS6KA5 by phosphorylation.
  MAPK3/MAPK1 inhibits HRAS group (HRAS, KRAS, NRAS, 132518481 [HRAS]) by phosphorylation.
  HRAS group activates RAF1/BRAF and PIK3R3 group (PIK3R3, PIK3R1, PIK3R2, PIK3CD, PIK3CB, PIK3CA).
  HRAS group indirectly activates MAP3K3.
  HRAS group indirectly activates MAPK13 group (MAPK13, MAPK14, MAPK11, MAPK12) by phosphorylation.
  MAP3K3 activates MAP2K5 by phosphorylation.
  MAP2K5 activates MAPK7 by phosphorylation.
  MAPK7 activates RPS6KA3 group by phosphorylation.
  RPS6KA3 group activates ATF4 by phosphorylation.
  RPS6KA3 group inhibits HRAS group by phosphorylation.
  ATF4 induces expression of BCL2.
  RAF1/BRAF activates MAP2K1/MAP2K2 by phosphorylation.
  MAPK13 group activates MAPKAPK2 by phosphorylation.
  MAPKAPK2 activates ATF4.
  PIK3R3 group activates AKT3/AKT2/AKT1 and PDPK1 via Phosphatidylinositol-3,4,5-trisphosphate.
  PDPK1 activates AKT3/AKT2/AKT1.
  AKT3/AKT2/AKT1 indirectly phosphorylates NFKBIB/NFKBIA.
  AKT3/AKT2/AKT1 inhibits FOXO3, BAD and GSK3B by phosphorylation.
  FOXO3 induces expression of FASLG.
  NFKBIB/NFKBIA dissociates from NFKB1/RELA.
  RPS6KA5 activates ATF4 by phosphorylation.
  KIDINS220 binds CRKL/CRK.
  SH2B3/SH2B1 binds GRB2.
  GRB2 binds SOS2/SOS1 and PTPN11/132515353 [PTPN11].
  PTPN11/132515353 [PTPN11] binds PIK3R3 group.
  SOS2/SOS1 activates HRAS group.
  SH2B2 binds GRB2.
  IRS1 activates PIK3R3 group.
  SHC1 group binds GAB1 and GRB2.
  GAB1 binds PIK3R3 group.
  PLCG1/PLCG2 activates PRKCD via Diacylglycerol.
  PLCG1/PLCG2 activates CALM3 group (CALM3, CALML6, CALM2, CALM1, 132525873 [CALM], 132527838 [CALM], 132528763 [CALM]) via Calcium cation.
  CALM3 group activates CAMK2G group (CAMK2G, CAMK2A, CAMK2D, CAMK2B, CAMK4).
  CAMK2G group indirectly activates ATF4.
  PRKCD activates MAP2K1/MAP2K2.
  NGFR binds ARHGDIG/ARHGDIA/ARHGDIB, PRDM4, MAGED1, TRAF6, 132509643 [ZNF274], RIPK2/132508201 [RIPK2], IRAK1 group (IRAK1, IRAK2, IRAK3, IRAK4) and SORT1.
  NGFR inhibits RHOA.
  NGFR activates CDC42, RAC1/132514445 [RAC1] and BEX3/132527933 [BEX3].
  NGFR inhibits PIK3R3 group via N-Acylsphingosine.
  ARHGDIG/ARHGDIA/ARHGDIB activates RHOA.
  TRAF6 ubiquitinates 132509643 [ZNF274].
  TRAF6 activates MAPK8/MAPK9/MAPK10.
  MAPK8/MAPK9/MAPK10 activates JUN and TP53.
  TP53 activates BAX.
  BEX3/132527933 [BEX3] binds YWHAE.
  RAC1/132514445 [RAC1] activates MAP3K1 and MAP3K5.
  MAP3K5 activates MAP2K7.
  MAP2K7 activates MAPK8/MAPK9/MAPK10.
  MAP3K1 activates MAP2K7.
  CDC42 activates MAP3K1 and MAP3K5.
  BDNF activates NTRK2 and NGFR by binding.
  NTRK2 activates SH2B2, SH2B3/SH2B1, SHC1 group and IRS1 by phosphorylation.
  NTRK2 binds GRB2, ABL1 and MATK.
  NTRK2 activates PLCG1/PLCG2.
  NTF4 activates NTRK2 and NGFR by binding.
  NTF3 activates NTRK1, NTRK2, NTRK3 and NGFR by binding.
  NTRK3 activates SH2B2, SH2B3/SH2B1, SHC1 group and IRS1 by phosphorylation.
  NTRK3 binds GRB2, ABL1 and MATK.
  NTRK3 activates PLCG1/PLCG2.
  TP73 inhibits TP53.
  The complex of IRAK1 group + TRAF6 indirectly activates IKBKB.
  IKBKB phosphorylates NFKBIB/NFKBIA.

Genes:
  PIK3CD (132515254): phosphatidylinositol-4,5-bisphosphate 3-kinase catalytic subunit alpha/beta/delta [K00922; EC 2.7.1.153]
  PIK3CB (132520904): phosphatidylinositol-4,5-bisphosphate 3-kinase catalytic subunit alpha/beta/delta [K00922; EC 2.7.1.153]
  PIK3CA (132521007): phosphatidylinositol-4,5-bisphosphate 3-kinase catalytic subunit alpha/beta/delta [K00922; EC 2.7.1.153]
  PLCG1 (132506479): phosphatidylinositol phospholipase C, gamma-1 [K01116; EC 3.1.4.11]
  BAD (132525683): Bcl-2-antagonist of cell death [K02158]
  BAX (132509974): apoptosis regulator BAX [K02159]
  BCL2 (132532330): (RefSeq) apoptosis regulator Bcl-2 isoform X1 [K02161]
  CALM3 (132509451): (RefSeq) calmodulin-3 [K02183]
  CALML6 (132515323): (RefSeq) calmodulin-like protein 6 isoform X1 [K02183]
  132525873: calmodulin-like [K02183]
  132527838: calmodulin-1-like [K02183]
  132528763: LOW QUALITY PROTEIN: calmodulin-like protein 3 [K02183]
  CALM2 (132531173): (RefSeq) calmodulin-2 [K02183]
  CALM1 (132532279): (RefSeq) calmodulin-1 [K02183]
  NFKB1 (132519670): nuclear factor NF-kappa-B p105 subunit [K02580]
  NFKBIB (132510047): NF-kappa-B inhibitor beta [K02581]
  NGF (132516010): nerve growth factor, beta [K02582]
  NGFR (132510896): tumor necrosis factor receptor superfamily member 16 [K02583]
  PIK3R3 (132514819): phosphoinositide-3-kinase regulatory subunit alpha/beta/delta [K02649]
  PIK3R1 (132516864): phosphoinositide-3-kinase regulatory subunit alpha/beta/delta [K02649]
  PIK3R2 (132517475): phosphoinositide-3-kinase regulatory subunit alpha/beta/delta [K02649]
  132518481: GTPase HRas [K02833]
  HRAS (132525489): GTPase HRas [K02833]
  GSK3B (132521175): glycogen synthase kinase 3 beta [K03083; EC 2.7.11.26]
  SOS2 (132516433): son of sevenless [K03099]
  SOS1 (132531041): son of sevenless [K03099]
  TRAF6 (132525849): TNF receptor-associated factor 6 [K03175; EC 2.3.2.27]
  NTRK1 (132515920): neurotrophic tyrosine kinase receptor type 1 [K03176; EC 2.7.10.1]
  RAP1A (132514521): Ras-related protein Rap-1A [K04353]
  BDNF (132525204): brain-derived neurotrophic factor [K04355]
  NTF3 (132530060): neurotrophin 3 [K04356]
  NTRK2 (132523758): neurotrophic tyrosine kinase receptor type 2 [K04360; EC 2.7.10.1]
  GRB2 (132511727): growth factor receptor-bound protein 2 [K04364]
  BRAF (132524511): B-Raf proto-oncogene serine/threonine-protein kinase [K04365; EC 2.7.11.1]
  RAF1 (132526780): RAF proto-oncogene serine/threonine-protein kinase [K04366; EC 2.7.11.1]
  MAP2K1 (132522244): mitogen-activated protein kinase kinase 1 [K04368; EC 2.7.12.2]
  MAP2K2 (132517752): mitogen-activated protein kinase kinase 2 [K04369; EC 2.7.12.2]
  MAPK3 (132504703): mitogen-activated protein kinase 1/3 [K04371; EC 2.7.11.24]
  MAPK1 (132532361): mitogen-activated protein kinase 1/3 [K04371; EC 2.7.11.24]
  RPS6KA3 (132512855): ribosomal protein S6 kinase alpha-1/2/3/6 [K04373; EC 2.7.11.1]
  RPS6KA6 (132512998): ribosomal protein S6 kinase alpha-1/2/3/6 [K04373; EC 2.7.11.1]
  RPS6KA1 (132515073): ribosomal protein S6 kinase alpha-1/2/3/6 [K04373; EC 2.7.11.1]
  RPS6KA2 (132530835): ribosomal protein S6 kinase alpha-1/2/3/6 [K04373; EC 2.7.11.1]
  ATF4 (132529576): cyclic AMP-dependent transcription factor ATF-4 [K04374]
  FASLG (132515835): tumor necrosis factor ligand superfamily member 6 [K04389]
  RAC1 (132504801): Ras-related C3 botulinum toxin substrate 1 [K04392]
  132514445: Ras-related C3 botulinum toxin substrate 1 [K04392]
  CDC42 (132515140): cell division control protein 42 [K04393]
  MAP3K1 (132516828): mitogen-activated protein kinase kinase kinase 1 [K04416; EC 2.7.11.25]
  MAP3K3 (132510690): mitogen-activated protein kinase kinase kinase 3 [K04421; EC 2.7.11.25]
  MAP3K5 (132530573): mitogen-activated protein kinase kinase kinase 5 [K04426; EC 2.7.11.25]
  MAP2K7 (132517682): mitogen-activated protein kinase kinase 7 [K04431; EC 2.7.12.2]
  CRKL (132503985): C-crk adapter molecule crk [K04438]
  CRK (132511281): C-crk adapter molecule crk [K04438]
  MAPK8 (132507378): mitogen-activated protein kinase 8/9/10 (c-Jun N-terminal kinase) [K04440; EC 2.7.11.24]
  MAPK9 (132517357): mitogen-activated protein kinase 8/9/10 (c-Jun N-terminal kinase) [K04440; EC 2.7.11.24]
  MAPK10 (132519247): mitogen-activated protein kinase 8/9/10 (c-Jun N-terminal kinase) [K04440; EC 2.7.11.24]
  MAPK13 (132527277): p38 MAP kinase [K04441; EC 2.7.11.24]
  MAPK14 (132527278): p38 MAP kinase [K04441; EC 2.7.11.24]
  MAPK11 (132528628): p38 MAP kinase [K04441; EC 2.7.11.24]
  MAPK12 (132529799): p38 MAP kinase [K04441; EC 2.7.11.24]
  MAPKAPK2 (132509289): mitogen-activated protein kinase-activated protein kinase 2 [K04443; EC 2.7.11.1]
  RPS6KA5 (132531726): ribosomal protein S6 kinase alpha-5 [K04445; EC 2.7.11.1]
  JUN (132514741): transcription factor AP-1 [K04448]
  TP53 (132510669): tumor protein p53 [K04451]
  AKT3 (132508501): RAC serine/threonine-protein kinase [K04456; EC 2.7.11.1]
  AKT2 (132510312): RAC serine/threonine-protein kinase [K04456; EC 2.7.11.1]
  AKT1 (132520052): RAC serine/threonine-protein kinase [K04456; EC 2.7.11.1]
  MAP2K5 (132522384): mitogen-activated protein kinase kinase 5 [K04463; EC 2.7.12.2]
  MAPK7 (132511150): mitogen-activated protein kinase 7 [K04464; EC 2.7.11.24]
  PSEN1 (132514711): presenilin 1 [K04505; EC 3.4.23.-]
  RHOA (132527016): Ras homolog gene family, member A [K04513]
  CAMK2G (132507250): calcium/calmodulin-dependent protein kinase (CaM kinase) II [K04515; EC 2.7.11.17]
  CAMK2A (132517212): calcium/calmodulin-dependent protein kinase (CaM kinase) II [K04515; EC 2.7.11.17]
  CAMK2D (132519993): calcium/calmodulin-dependent protein kinase (CaM kinase) II [K04515; EC 2.7.11.17]
  CAMK2B (132524869): calcium/calmodulin-dependent protein kinase (CaM kinase) II [K04515; EC 2.7.11.17]
  PSEN2 (132508189): presenilin 2 [K04522; EC 3.4.23.-]
  IRAK1 (132512935): interleukin-1 receptor-associated kinase 1 [K04730; EC 2.7.11.1]
  IRAK2 (132526799): interleukin-1 receptor-associated kinase 2 [K04731; EC 2.7.11.1]
  IRAK3 (132529177): interleukin-1 receptor-associated kinase 3 [K04732; EC 2.7.11.1]
  IRAK4 (132529675): interleukin-1 receptor-associated kinase 4 [K04733; EC 2.7.11.1]
  NFKBIA (132517023): NF-kappa-B inhibitor alpha [K04734]
  RELA (132525632): transcription factor p65 [K04735]
  NTRK3 (132524324): neurotrophic tyrosine kinase, receptor type 3 [K05101; EC 2.7.10.1]
  PLCG2 (132509732): phosphatidylinositol phospholipase C, gamma-2 [K05859; EC 3.1.4.11]
  CAMK4 (132518175): calcium/calmodulin-dependent protein kinase IV [K05869; EC 2.7.11.17]
  PRKCD (132526921): novel protein kinase C delta type [K06068; EC 2.7.11.13]
  PDPK1 (132504990): 3-phosphoinositide dependent protein kinase-1 [K06276; EC 2.7.11.1]
  RAPGEF1 (132523259): Rap guanine nucleotide exchange factor 1 [K06277]
  SHC1 (132513092): SHC-transforming protein 1 [K06279]
  ABL1 (132523271): abelson tyrosine-protein kinase 1 [K06619; EC 2.7.10.2]
  YWHAE (132511978): 14-3-3 protein epsilon [K06630]
  SH2B2 (132504951): SH2B adapter protein 2 [K07193]
  IKBKB (132512776): inhibitor of nuclear factor kappa-B kinase subunit beta [K07209; EC 2.7.11.10]
  132515353: tyrosine-protein phosphatase non-receptor type 11-like [K07293; EC 3.1.3.48]
  PTPN11 (132532172): (RefSeq) tyrosine-protein phosphatase non-receptor type 11 isoform X1 [K07293; EC 3.1.3.48]
  KRAS (132529771): GTPase KRas [K07827]
  NRAS (132514489): GTPase NRas [K07828]
  RAP1B (132529145): Ras-related protein Rap-1B [K07836]
  RIPK2 (132507996): receptor-interacting serine/threonine-protein kinase 2 [K08846; EC 2.7.11.1]
  132508201: receptor-interacting serine/threonine-protein kinase 2 [K08846; EC 2.7.11.1]
  MATK (132518733): megakaryocyte-associated tyrosine kinase [K08888; EC 2.7.10.2]
  FOXO3 (132530210): forkhead box protein O3 [K09408]
  GAB1 (132519687): GRB2-associated-binding protein 1 [K09593]
  TP73 (132515299): tumor protein p73 [K10148]
  SORT1 (132514558): sortilin [K12388]
  NTF4 (132509136): neurotrophin 4 [K12457]
  132509643: zinc finger protein 274 [K12458]
  SH2B3 (132504211): SH2B adaptor protein 1/3 [K12459]
  SH2B1 (132505892): SH2B adaptor protein 1/3 [K12459]
  KIDINS220 (132531025): ankyrin repeat-rich membrane spanning protein [K12460]
  FRS2 (132529117): fibroblast growth factor receptor substrate 2 [K12461]
  ARHGDIG (132504919): Rho GDP-dissociation inhibitor [K12462]
  ARHGDIA (132511756): Rho GDP-dissociation inhibitor [K12462]
  ARHGDIB (132529811): Rho GDP-dissociation inhibitor [K12462]
  PRDM4 (132528541): PR domain zinc finger protein 4 [K12463; EC 2.1.1.-]
  MAGED1 (132513698): melanoma-associated antigen D1 [K12464]
  BEX3 (132513385): protein BEX3 [K12465]
  132527933: protein BEX3 [K12465]
  IRS1 (132522040): insulin receptor substrate 1 [K16172]
  SHC2 (132517863): SHC-transforming protein 2 [K17447]
  SHC3 (132522995): SHC-transforming protein 3 [K17448]
  SHC4 (132520784): SHC-transforming protein 4 [K17449]

This pathway is Neurotrophin signaling pathway - Lagenorhynchus albirostris (white-beaked dolphin).
KEGG pathway lalb04722
Class: Organismal Systems > Nervous system

Neurotrophins are a family of trophic factors involved in differentiation and survival of neural cells. The neurotrophin family consists of nerve growth factor (NGF), brain derived neurotrophic factor (BDNF), neurotrophin 3 (NT-3), and neurotrophin 4 (NT-4). Neurotrophins exert their functions through engagement of Trk tyrosine kinase receptors or p75 neurotrophin receptor (p75NTR). Neurotrophin/Trk signaling is regulated by connecting a variety of intracellular signaling cascades, which include MAPK pathway, PI-3 kinase pathway, and PLC pathway, transmitting positive signals like enhanced survival and growth. On the other hand, p75NTR transmits both positive and nagative signals. These signals play an important role for neural development and additional higher-order activities such as learning and memory.
